Organism: Triticum turgidum
Source: MapMan bin assignment (PLAZA 5.0)

Genes assigned to this bin (3):
- TRITD7Av1G117750
- TRITD2Bv1G169670
- TRITD7Bv1G087780

MapMan bin: Protein homeostasis > protein repair > protein-L-isoaspartate methyltransferase
Identifier: 19.5.1
Parent bin: Protein homeostasis > protein repair
